A KEGG organism pathway
Organism: Spiroplasma clarkii (Prokaryotes > Bacteria > Mycoplasmatota > Spiroplasma)
The steps and any description are KEGG's general ones. This genome's genes are matched to them by orthology.

Genes
* ung (SCLARK_00117): uracil-DNA glycosylase [K03648; EC 3.2.2.27]
* mutM (SCLARK_00484): formamidopyrimidine-DNA glycosylase [K10563; EC 3.2.2.23, 4.2.99.18]
* ligA (SCLARK_001788): NAD-dependent DNA ligase [K01972; EC 6.5.1.2]

This pathway is Base excision repair - Spiroplasma clarkii.
KEGG pathway scla03410
Class: Genetic Information Processing > Replication and repair
